Organism: Winogradskyella thalassocola. Proteins placed by automatic annotation (unreviewed entries).

Sub-pathway: L-histidine from 5-phospho-alpha-D-ribose 1-diphosphate
Step 1 of 9: ATP phosphoribosyltransferase (EC 2.4.2.17). Genes: hisG (SAMN04489796_103261, A0A1G8DNM3)
  1-(5-phospho-beta-D-ribosyl)-ATP + diphosphate = 5-phospho-alpha-D-ribose 1-diphosphate + ATP [RHEA:18473]
Step 3 of 9: phosphoribosyl-AMP cyclohydrolase (EC 3.5.4.19); phosphoribosyl-ATP diphosphatase (EC 3.6.1.31). Genes: hisI (SAMN04489796_103269, A0A1G8DPE6)
  1-(5-phospho-beta-D-ribosyl)-5'-AMP + H2O = 1-(5-phospho-beta-D-ribosyl)-5-[(5-phospho-beta-D-ribosylamino)methylideneamino]imidazole-4-carboxamide [RHEA:20049]
  1-(5-phospho-beta-D-ribosyl)-ATP + H2O = 1-(5-phospho-beta-D-ribosyl)-5'-AMP + diphosphate + H(+) [RHEA:22828]
Step 4 of 9: 1-(5-phosphoribosyl)-5-[(5-phosphoribosylamino)methylideneamino]imidazole-4-carboxamide isomerase (EC 5.3.1.16). Genes: hisA (SAMN04489796_103266, A0A1G8DNY2)
  1-(5-phospho-beta-D-ribosyl)-5-[(5-phospho-beta-D-ribosylamino)methylideneamino]imidazole-4-carboxamide = 5-[(5-phospho-1-deoxy-D-ribulos-1-ylimino)methylamino]-1-(5-phospho-beta-D-ribosyl)imidazole-4-carboxamide [RHEA:15469]
Step 5 of 9: imidazole glycerol-phosphate synthase (EC 4.3.2.10). Genes: hisF (SAMN04489796_103268, A0A1G8DPQ8)
  5-[(5-phospho-1-deoxy-D-ribulos-1-ylimino)methylamino]-1-(5-phospho-beta-D-ribosyl)imidazole-4-carboxamide + L-glutamine = D-erythro-1-(imidazol-4-yl)glycerol 3-phosphate + 5-amino-1-(5-phospho-beta-D-ribosyl)imidazole-4-carboxamide + L-glutamate + H(+) [RHEA:24793]
Step 5 of 9: imidazole glycerol-phosphate synthase (EC 4.3.2.10); glutaminase (EC 3.5.1.2). Genes: hisH (SAMN04489796_103265, A0A1G8DP14)
  5-[(5-phospho-1-deoxy-D-ribulos-1-ylimino)methylamino]-1-(5-phospho-beta-D-ribosyl)imidazole-4-carboxamide + L-glutamine = D-erythro-1-(imidazol-4-yl)glycerol 3-phosphate + 5-amino-1-(5-phospho-beta-D-ribosyl)imidazole-4-carboxamide + L-glutamate + H(+) [RHEA:24793]
  L-glutamine + H2O = L-glutamate + NH4(+) [RHEA:15889]
Step 6 of 9: imidazoleglycerol-phosphate dehydratase (EC 4.2.1.19); histidinol-phosphatase (EC 3.1.3.15). Genes: hisB (SAMN04489796_103264, A0A1G8DP92)
  D-erythro-1-(imidazol-4-yl)glycerol 3-phosphate = 3-(imidazol-4-yl)-2-oxopropyl phosphate + H2O [RHEA:11040]
  L-histidinol phosphate + H2O = L-histidinol + phosphate [RHEA:14465]
Step 7 of 9: histidinol-phosphate transaminase (EC 2.6.1.9). Genes: hisC (SAMN04489796_103263, A0A1G8DNY8)
  L-histidinol phosphate + 2-oxoglutarate = 3-(imidazol-4-yl)-2-oxopropyl phosphate + L-glutamate [RHEA:23744]
Step 9 of 9: histidinol dehydrogenase (EC 1.1.1.23). Genes: hisD (SAMN04489796_103262, A0A1G8DNG9)
  L-histidinol + 2 NAD(+) + H2O = L-histidine + 2 NADH + 3 H(+) [RHEA:20641]

Pathway: L-histidine biosynthesis (amino-acid biosynthesis) in Winogradskyella thalassocola.
